One subsystem of Path2Models BMID000000141973, a genome-scale metabolic model of Rickettsia parkeri (strain Portsmouth): 1 reaction and 1 gene.
The model assigns no subsystems; reactions are grouped by the KEGG pathway of their KEGG reaction, so a group may be only a fragment of its pathway. Arrows are two-way because the pipeline did not curate directions.

- Dimethylallyl diphosphate + polynucleotide <-> diphosphate(3-) + tRNA containing 6-isopentenyladenosine in the intracellular. delta2-isopentenyl-diphosphate:tRNA isopentenyltransferase (EC 2.5.1.75, 2.5.1.8), encoded by MC1_03685.

Subsystem: Zeatin biosynthesis